A KEGG organism pathway
Organism: Vicugna pacos (alpaca) (Eukaryotes > Animals > Mammals > Artiodactyla)
Projected from a reference pathway through KEGG orthologs, so not all of it need apply to this organism.

Interactions and regulation (reference wiring, genes placed by orthology)
* Key: -> activation, -| inhibition, => induced expression, =| repressed expression, --- binding, -+- dissociation, ..> indirect effect, -/- lost interaction, ... state change.
* C2 -> C3
* C3 -> C3AR1
* C3AR1 -> NFKB1/RELA (indirect effect)
* NFKB1/RELA -/- NFKBIA
* NFKB1/RELA => TNF; IL1B; IL6; IL12A/IL12B; CXCL8
* C4A -> C3
* C5 -> C5AR1
* C5AR1 -> NFKB1/RELA (indirect effect)
* CD14 -> TLR4
* TLR4 -> the complex of MYD88 + TIRAP
* Ethanol -> C1QA/C1QB/C1QC
* Ethanol -> IL17A (indirect effect)
* IL17A -> the complex of IL17RA + IL17RC
* the complex of IL17RA + IL17RC -> NFKBIA (indirect effect)
* the complex of LY96 + TLR4 -> TICAM1
* TICAM1 -> the complex of TRAF3 + TRAF6
* MYD88 -> the complex of IRAK1 + IRAK4
* the complex of IRAK1 + IRAK4 -> TRAF6
* TRAF6 -> the complex of MAP3K7 + TAB1 + TAB2
* the complex of MAP3K7 + TAB1 + TAB2 -> CHUK/IKBKB/IKBKG (phosphorylation)
* CHUK/IKBKB/IKBKG phosphorylates NFKBIA
* TRAF3 -> the complex of TBK1 + IKBKE
* the complex of TBK1 + IKBKE -> IRF3 (phosphorylation)
* IRF3 => 102539757 [IFNA] group (102539757 [IFNA], 102540000 [IFNA], 102544554 [IFNA], 116280218 [IFNA]); IFNB1
* FASLG -> FAS
* TNF -> TNFRSF1A
* TNFRSF1A -> TRADD; the complex of RIPK1 + TRADD
* TNFRSF1A -> SREBF1 (indirect effect)
* TRADD -> CASP8
* CASP8 -> CASP3
* the complex of RIPK1 + TRADD -> the complex of MAP3K7 + TAB3 + TAB2
* the complex of MAP3K7 + TAB3 + TAB2 -> CHUK/IKBKB/IKBKG (phosphorylation)
* SREBF1 -> SREBF1 (indirect effect)
* SREBF1 => FASN; ACACA; SCD/SCD5; LPIN1/LPIN2/LPIN3
* TRA2A/TRA2B -> LPIN1/LPIN2/LPIN3
* LPIN1/LPIN2/LPIN3 -> the complex of PPARA + PPARGC1A
* LPIN1/LPIN2/LPIN3 -| SREBF1
* the complex of PPARA + PPARGC1A => CPT1A; ACADVL; ACADM; ACOX1/ACOX3; 116278352 [FABP1]/116278545 [FABP1]
* ADIPOQ -> ADIPOR1/ADIPOR2
* ADIPOR1/ADIPOR2 -> Calcium cation (indirect effect)
* Calcium cation -> CAMKK2
* CAMKK2 -> PRKAA1 group (PRKAA1, PRKAA2, PRKAB1, PRKAB2, PRKAG2, PRKAG3, PRKAG1) (phosphorylation)
* PRKAA1 group -> PPARGC1A; MLYCD (phosphorylation)
* PRKAA1 group -| ACACB; ACACA (phosphorylation)
* PRKAA1 group -> NAD+
* PRKAA1 group -| SREBF1 (indirect effect)
* NAD+ -> SIRT1
* Ethanol -| ADIPOR1/ADIPOR2; PRKAA1 group (indirect effect)
* Ethanol -> NOX4
* NOX4 -> Reactive oxygen species
* Reactive oxygen species -| AKT1/AKT3/AKT2
* Reactive oxygen species -> MAP3K5; MAP2K3/MAP2K6; MAP3K14
* MAP3K5 -> MAP2K4/MAP2K7
* MAP2K4/MAP2K7 -> MAPK8/MAPK10/MAPK9 (phosphorylation)
* AKT1/AKT3/AKT2 -> CTNNB1 (phosphorylation)
* AKT1/AKT3/AKT2 -| GSK3B (phosphorylation)
* GSK3B -| CTNNB1 (phosphorylation)
* CTNNB1 -> TCF7 group (TCF7, TCF7L1, TCF7L2, LEF1)
* TCF7 group => CCND1
* MAP2K3/MAP2K6 -> MAPK12 group (MAPK12, MAPK11, MAPK14, MAPK13)
* MAP3K14 -> CHUK/IKBKB/IKBKG
* NFKBIA -/- RELA/NFKB1
* Acetaldehyde -| PRKAA1 group (indirect effect)
* Malonyl-CoA -| CPT1A/CPT1B/CPT1C
* Reactive oxygen species -| PRKAA1 group (indirect effect)

Genes
* ADH5 (102529584): alcohol dehydrogenase class-3 [K00121; EC 1.1.1.284, 1.1.1.1]
* ALDH2 (102532023): aldehyde dehydrogenase, mitochondrial [K00128; EC 1.2.1.3]
* ALDH3A2 (102542020): aldehyde dehydrogenase family 3 member A2 isoform X2 [K00128; EC 1.2.1.3]
* ALDH1B1 (107033490): LOW QUALITY PROTEIN: aldehyde dehydrogenase X, mitochondrial [K00128; EC 1.2.1.3]
* ALDH9A1 (102541141): 4-trimethylaminobutyraldehyde dehydrogenase [K00149; EC 1.2.1.47, 1.2.1.3]
* ACOX1 (102536864): peroxisomal acyl-coenzyme A oxidase 1 isoform X2 [K00232; EC 1.3.3.6]
* ACOX3 (102537847): peroxisomal acyl-coenzyme A oxidase 3 [K00232; EC 1.3.3.6]
* ACADM (102527974): medium-chain specific acyl-CoA dehydrogenase, mitochondrial [K00249; EC 1.3.8.7]
* SCD (102533353): acyl-CoA desaturase [K00507; EC 1.14.19.1]
* SCD5 (102545245): stearoyl-CoA desaturase 5 [K00507; EC 1.14.19.1]
* FASN (102531336): LOW QUALITY PROTEIN: fatty acid synthase [K00665; EC 2.3.1.85]
* C2 (102528144): complement C2 [K01332; EC 3.4.21.43]
* MLYCD (102527848): malonyl-CoA decarboxylase, mitochondrial [K01578; EC 4.1.1.9]
* ACACB (102524937): acetyl-CoA carboxylase 2 [K01946; EC 6.4.1.2, 6.3.4.14, 2.1.3.15]
* CTNNB1 (102544568): catenin beta-1 [K02105]
* CASP3 (102541258): caspase-3 [K02187; EC 3.4.22.56]
* NFKB1 (102532161): nuclear factor NF-kappa-B p105 subunit isoform X1 [K02580]
* TCF7 (102537589): LOW QUALITY PROTEIN: transcription factor 7 [K02620]
* RIPK1 (102534952): receptor-interacting serine/threonine-protein kinase 1 isoform X6 [K02861; EC 2.7.11.1]
* GSK3B (102539918): glycogen synthase kinase-3 beta isoform X1 [K03083; EC 2.7.11.26]
* TNF (102541924): tumor necrosis factor [K03156]
* TNFRSF1A (102544341): tumor necrosis factor receptor superfamily member 1A [K03158]
* TRADD (102526687): tumor necrosis factor receptor type 1-associated DEATH domain protein [K03171]
* TRAF3 (102529156): TNF receptor-associated factor 3 [K03174]
* TRAF6 (102540938): TNF receptor-associated factor 6 [K03175; EC 2.3.2.27]
* C1QA (102532051): complement C1q subcomponent subunit A [K03986]
* C1QB (102532306): complement C1q subcomponent subunit B [K03987]
* C1QC (102545492): complement C1q subcomponent subunit C [K03988]
* C4A (102526087): complement C4 [K03989]
* C3 (102545824): LOW QUALITY PROTEIN: complement C3 [K03990]
* C5 (102544329): complement C5 [K03994]
* C3AR1 (102528748): C3a anaphylatoxin chemotactic receptor [K04009]
* C5AR1 (102534914): C5a anaphylatoxin chemotactic receptor 1 [K04010]
* FASLG (102536116): tumor necrosis factor ligand superfamily member 6 [K04389]
* FAS (102535267): tumor necrosis factor receptor superfamily member 6 isoform X1 [K04390]
* CD14 (102528618): monocyte differentiation antigen CD14 [K04391]
* CASP8 (102542071): caspase-8 [K04398; EC 3.4.22.61]
* TAB1 (102530894): TGF-beta-activated kinase 1 and MAP3K7-binding protein 1 [K04403]
* TAB2 (102534039): TGF-beta-activated kinase 1 and MAP3K7-binding protein 2 isoform X1 [K04404]
* MAP3K5 (102544996): mitogen-activated protein kinase kinase kinase 5 isoform X1 [K04426; EC 2.7.11.25]
* MAP3K7 (102534059): mitogen-activated protein kinase kinase kinase 7 isoform X1 [K04427; EC 2.7.11.25]
* MAP2K4 (102541172): dual specificity mitogen-activated protein kinase kinase 4 isoform X1 [K04430; EC 2.7.12.2]
* MAP2K7 (102525041): dual specificity mitogen-activated protein kinase kinase 7 isoform X1 [K04431; EC 2.7.12.2]
* MAP2K3 (102530139): dual specificity mitogen-activated protein kinase kinase 3 isoform X2 [K04432; EC 2.7.12.2]
* MAP2K6 (102545165): dual specificity mitogen-activated protein kinase kinase 6 [K04433; EC 2.7.12.2]
* MAPK8 (102528221): mitogen-activated protein kinase 8 isoform X1 [K04440; EC 2.7.11.24]
* MAPK10 (102539859): mitogen-activated protein kinase 10 [K04440; EC 2.7.11.24]
* MAPK9 (102543430): mitogen-activated protein kinase 9 isoform X1 [K04440; EC 2.7.11.24]
* MAPK12 (102525219): mitogen-activated protein kinase 12 isoform X7 [K04441; EC 2.7.11.24]
* MAPK11 (102531650): mitogen-activated protein kinase 11 isoform X1 [K04441; EC 2.7.11.24]
* MAPK14 (102540698): mitogen-activated protein kinase 14 [K04441; EC 2.7.11.24]
* MAPK13 (102541290): mitogen-activated protein kinase 13 isoform X1 [K04441; EC 2.7.11.24]
* AKT1 (102526860): RAC-alpha serine/threonine-protein kinase isoform X1 [K04456; EC 2.7.11.1]
* AKT3 (102542031): RAC-gamma serine/threonine-protein kinase isoform X1 [K04456; EC 2.7.11.1]
* AKT2 (102546009): RAC-beta serine/threonine-protein kinase isoform X1 [K04456; EC 2.7.11.1]
* MAP3K14 (102526769): mitogen-activated protein kinase kinase kinase 14 [K04466; EC 2.7.11.25]
* CHUK (102534431): LOW QUALITY PROTEIN: inhibitor of nuclear factor kappa-B kinase subunit alpha [K04467; EC 2.7.11.10]
* TCF7L1 (102525926): transcription factor 7-like 1 [K04490]
* TCF7L2 (102525508): transcription factor 7-like 2 isoform X3 [K04491]
* LEF1 (102541243): lymphoid enhancer-binding factor 1 isoform X4 [K04492]
* CCND1 (102529872): G1/S-specific cyclin-D1 [K04503]
* IL1B (102529565): interleukin-1 beta [K04519]
* MYD88 (102538305): myeloid differentiation primary response protein MyD88 isoform X1 [K04729]
* IRAK1 (102529835): interleukin-1 receptor-associated kinase 1 [K04730; EC 2.7.11.1]
* IRAK4 (102544486): interleukin-1 receptor-associated kinase 4 [K04733; EC 2.7.11.1]
* NFKBIA (102524630): NF-kappa-B inhibitor alpha [K04734]
* RELA (102540197): transcription factor p65 isoform X1 [K04735]
* IL17RA (102538614): interleukin-17 receptor A [K05164]
* IL17RC (102543727): interleukin-17 receptor C isoform X1 [K05166]
* LBP (102545374): LOW QUALITY PROTEIN: lipopolysaccharide-binding protein [K05399]
* LY96 (102540308): lymphocyte antigen 96 [K05400]
* TIRAP (102540249): toll/interleukin-1 receptor domain-containing adapter protein [K05403]
* IL6 (102529729): interleukin-6 [K05405]
* IL12A (102530946): interleukin-12 subunit alpha [K05406]
* TBK1 (102530199): serine/threonine-protein kinase TBK1 isoform X1 [K05410; EC 2.7.11.10]
* IRF3 (102536109): interferon regulatory factor 3 isoform X1 [K05411]
* 102539757: interferon alpha-1-like [K05414]
* 102540000: interferon alpha-6-like [K05414]
* 102544554: interferon alpha-1-like [K05414]
* 116280218: interferon alpha-1-like [K05414]
* IFNB1 (102540243): interferon beta [K05415]
* IL12B (102543998): interleukin-12 subunit beta [K05425]
* IL17A (102529779): interleukin 17A [K05489]
* TICAM1 (102531050): TIR domain-containing adapter molecule 1 [K05842]
* SREBF1 (102538788): sterol regulatory element-binding protein 1 [K07197]
* PRKAA1 (102535416): 5'-AMP-activated protein kinase catalytic subunit alpha-1 [K07198; EC 2.7.11.31]
* PRKAA2 (102539712): 5'-AMP-activated protein kinase catalytic subunit alpha-2 [K07198; EC 2.7.11.31]
* PRKAB1 (102544672): 5'-AMP-activated protein kinase subunit beta-1 isoform X2 [K07199]
* PRKAB2 (102545566): 5'-AMP-activated protein kinase subunit beta-2 isoform X1 [K07199]
* PRKAG2 (102525133): 5'-AMP-activated protein kinase subunit gamma-2 [K07200]
* PRKAG3 (102535505): LOW QUALITY PROTEIN: 5'-AMP-activated protein kinase subunit gamma-3 [K07200]
* PRKAG1 (102535634): 5'-AMP-activated protein kinase subunit gamma-1 isoform X1 [K07200]
* FOXO1 (102532040): LOW QUALITY PROTEIN: forkhead box protein O1 [K07201]
* PPARGC1A (102526442): peroxisome proliferator-activated receptor gamma coactivator 1-alpha isoform X2 [K07202]
* IKBKB (102528824): inhibitor of nuclear factor kappa-B kinase subunit beta isoform X1 [K07209; EC 2.7.11.10]
* IKBKG (102541871): NF-kappa-B essential modulator isoform X1 [K07210]
* IKBKE (102539212): inhibitor of nuclear factor kappa-B kinase subunit epsilon [K07211; EC 2.7.11.10]
* PPARA (102527411): peroxisome proliferator-activated receptor alpha [K07294]
* ADIPOQ (102528589): adiponectin [K07296]
* ADIPOR1 (102531412): adiponectin receptor protein 1 isoform X1 [K07297]
* ADIPOR2 (102537999): adiponectin receptor protein 2 isoform X1 [K07297]
* CAMKK2 (102538414): calcium/calmodulin-dependent protein kinase kinase 2 isoform X5 [K07359; EC 2.7.11.17]
* CYP2E1 (102526191): cytochrome P450 2E1 [K07415; EC 1.14.14.-]
* 116278352: fatty acid-binding protein, liver-like [K08750]
* 116278545: fatty acid-binding protein, liver-like [K08750]
* CPT1A (102528641): carnitine O-palmitoyltransferase 1, liver isoform isoform X1 [K08765; EC 2.3.1.21]
* FOXO3 (102530369): LOW QUALITY PROTEIN: forkhead box protein O3 [K09408]
* ACADVL (102539565): very long-chain specific acyl-CoA dehydrogenase, mitochondrial isoform X1 [K09479; EC 1.3.8.9]
* CXCL8 (102533127): interleukin-8 [K10030]
* TLR4 (102529688): toll-like receptor 4 isoform X1 [K10160]
* ACACA (107032832): acetyl-CoA carboxylase 1 isoform X2 [K11262; EC 6.4.1.2, 6.3.4.14, 2.1.3.15]
* SIRT1 (102525222): LOW QUALITY PROTEIN: NAD-dependent protein deacetylase sirtuin-1 [K11411; EC 2.3.1.286]
* TAB3 (102545976): TGF-beta-activated kinase 1 and MAP3K7-binding protein 3 [K12793]
* TRA2A (102532511): transformer-2 protein [K12897]
* TRA2B (102532902): transformer-2 protein [K12897]
* 102528531: alcohol dehydrogenase E chain [K13951; EC 1.1.1.1]
* ADH6 (102529044): alcohol dehydrogenase 6 isoform X2 [K13952; EC 1.1.1.1]
* ADH4 (102529320): all-trans-retinol dehydrogenase [NAD(+)] ADH4 [K13980; EC 1.1.1.1]
* ALDH7A1 (102531076): alpha-aminoadipic semialdehyde dehydrogenase [K14085; EC 1.2.1.31, 1.2.1.8, 1.2.1.3]
* LPIN1 (102525825): LOW QUALITY PROTEIN: phosphatidate phosphatase LPIN1 [K15728; EC 3.1.3.4]
* LPIN2 (102541976): phosphatidate phosphatase LPIN2 isoform X1 [K15728; EC 3.1.3.4]
* LPIN3 (102542201): LOW QUALITY PROTEIN: phosphatidate phosphatase LPIN3 [K15728; EC 3.1.3.4]
* CPT1B (102544168): carnitine O-palmitoyltransferase 1, muscle isoform [K19523; EC 2.3.1.21]
* CPT1C (102535169): carnitine O-palmitoyltransferase 1, brain isoform isoform X1 [K19524; EC 2.3.1.21]
* NOX4 (102543045): NADPH oxidase 4 [K21423; EC 1.6.3.-]

Name of this pathway: Alcoholic liver disease - Vicugna pacos (alpaca)
KEGG pathway vpc04936
Class: Human Diseases > Endocrine and metabolic disease

Alcoholic liver disease (ALD) refers to the damages to the liver and its functions due to alcohol overconsumption. It ranges from simple steatosis to steatohepatitis, cirrhosis, and even hepatocellular carcinoma. Alcohol consumption promotes liver inflammation by increasing the translocation of gut-derived endotoxins to the portal circulation and activating Kupffer cells to produce TNF-alpha through the LPS/Toll like receptor (TLR) 4 pathways. TNF-alpha induces hepatocellular damage. When alcohol intake is chronic and heavy, steatosis is caused via generation of acetaldehyde, reactive oxygen species (ROS) and ER stress. ROS inhibits key hepatic transcriptional regulators such as AMP-activated kinase (AMPK) and peroxisome proliferator-activated receptor alpha (PPAR-alpha), which are responsible for fatty acid oxidation and export via ACC and CPT-1. The blockade of AMPK also leads to overexpression of SREBP-1, resulting in an increase of de novo lipogenesis. Moreover, excessive intracellular ROS production induced by ethanol and its metabolite have a critical role in ethanol-induced apoptosis, which may be the critical process in the exacerbation of ALD. It is inferred that the apoptotic signal derived from ROS that was produced by NOX, is mainly transduced through the JNK and p38 MAPK pathways.
